# RNA biosynthesis > transcriptional regulation > AP2/ERF  transcription factor superfamily > transcription factor (APD1)

Organism: Spirodela polyrhiza
Source: MapMan bin assignment (PLAZA 5.0)

Genes assigned to this bin (1):
- Spipo4G0049200

Identifier: 15.5.7.4
Parent bin: RNA biosynthesis > transcriptional regulation > AP2/ERF  transcription factor superfamily
